Pyruvate fermentation to lactate in Taenia asiatica

Class: Fermentation. Proteins placed by automatic annotation (unreviewed entries).

Sub-pathway: (S)-lactate from pyruvate
Step 1 of 1: L-lactate dehydrogenase (EC 1.1.1.27). Genes: TASK_LOCUS1662 (A0A0R3VW67), TASK_LOCUS3330 (A0A0R3W0V9), TASK_LOCUS8971 (A0A3P6PNC6)
  (S)-lactate + NAD(+) = pyruvate + NADH + H(+) [RHEA:23444]
